# Phytohormone action > signalling peptides > CRP (cysteine-rich-peptide) category > STIG1-peptide activity

Organism: Triticum turgidum
Source: MapMan bin assignment (PLAZA 5.0)

Phytohormone action > signalling peptides > CRP (cysteine-rich-peptide) category > STIG1-peptide activity > STIG1/GRI-precursor polypeptide (9):
TRITD1Av1G190150, TRITD6Bv1G204730, TRITD3Bv1G082890, TRITD6Bv1G163660, TRITD6Bv1G163600, TRITD6Av1G175130, TRITD3Av1G073930, TRITD6Av1G175140, TRITD6Bv1G163670

Identifier: 11.10.2.2
Parent bin: Phytohormone action > signalling peptides > CRP (cysteine-rich-peptide) category
Child terms with annotated genes: Phytohormone action > signalling peptides > CRP (cysteine-rich-peptide) category > STIG1-peptide activity > STIG1/GRI-precursor polypeptide (9)
